5-phospho-alpha-D-ribose 1-diphosphate biosynthesis in Leptolyngbya boryana NIES-2135

Class: Metabolic intermediate biosynthesis. Proteins placed by automatic annotation (unreviewed entries).

Sub-pathway: 5-phospho-alpha-D-ribose 1-diphosphate from D-ribose 5-phosphate (route I)
Step 1 of 1: ribose-phosphate diphosphokinase (EC 2.7.6.1). Genes: prs (NIES2135_23060, A0A1Z4JFQ7)
  D-ribose 5-phosphate + ATP = 5-phospho-alpha-D-ribose 1-diphosphate + AMP + H(+) [RHEA:15609]
